A KEGG organism pathway
Organism: Beta vulgaris (sugar beet) (Eukaryotes > Plants > Eudicots > Goosefoot family)
The steps and any description are KEGG's general ones. This genome's genes are matched to them by orthology.
Only part of this genome's gene assignments is listed here.

## Genes
- 104889563: putative 1-phosphatidylinositol-3-phosphate 5-kinase FAB1D [K00921; EC 2.7.1.150]
- 104896876: putative 1-phosphatidylinositol-3-phosphate 5-kinase FAB1C [K00921; EC 2.7.1.150]
- 104899683: 1-phosphatidylinositol-3-phosphate 5-kinase FAB1B [K00921; EC 2.7.1.150]
- 104901693: 1-phosphatidylinositol-3-phosphate 5-kinase FAB1B [K00921; EC 2.7.1.150]
- LOC104902727 (104902727): triacylglycerol lipase 2 [K01052; EC 3.1.1.13]
- LOC104904939 (104904939): triacylglycerol lipase 1 [K01052; EC 3.1.1.13]
- LOC104892791 (104892791): palmitoyl-protein thioesterase 1 [K01074; EC 3.1.2.22]
- LOC104892862 (104892862): palmitoyl-protein thioesterase 1-like [K01074; EC 3.1.2.22]
- LOC104908794 (104908794): palmitoyl-protein thioesterase 1-like [K01074; EC 3.1.2.22]
- LOC109134995 (109134995): palmitoyl-protein thioesterase 1-like [K01074; EC 3.1.2.22]
- 104907713: alpha-N-acetylglucosaminidase [K01205; EC 3.2.1.50]
- LOC104902889 (104902889): alpha-L-fucosidase 1 [K01206; EC 3.2.1.51]
- LOC104906581 (104906581): alpha-L-fucosidase 1-like [K01206; EC 3.2.1.51]
- 104908565: cathepsin B-like [K01363; EC 3.4.22.1]
- 104883466: thiol protease aleurain-like [K01366; EC 3.4.22.16]
- 104886411: vacuolar-processing enzyme [K01369; EC 3.4.22.34]
- 104886414: vacuolar-processing enzyme [K01369; EC 3.4.22.34]
- 104886428: vacuolar-processing enzyme gamma-isozyme [K01369; EC 3.4.22.34]
- 104886434: vacuolar-processing enzyme-like [K01369; EC 3.4.22.34]
- 104886441: vacuolar-processing enzyme gamma-isozyme [K01369; EC 3.4.22.34]
- 104892062: vacuolar-processing enzyme [K01369; EC 3.4.22.34]
- 104907869: vacuolar-processing enzyme [K01369; EC 3.4.22.34]
- LOC104888961 (104888961): cysteine protease RD19A [K01373; EC 3.4.22.41]
- LOC104902417 (104902417): probable cysteine protease RD19D [K01373; EC 3.4.22.41]
- LOC104904299 (104904299): cysteine protease RD19A [K01373; EC 3.4.22.41]
- 104885553: cathepsin D-like [K01379; EC 3.4.23.5]
- 104906642: probable isoaspartyl peptidase/L-asparaginase 3 [K01444; EC 3.5.1.26]
- LOC104890174 (104890174): V-type proton ATPase subunit H [K02144]
- BV-70/5 (104906090): V-type proton ATPase catalytic subunit A [K02145; EC 7.1.2.2]
- 104906287: V-type proton ATPase subunit d2 [K02146]
- LOC104893069 (104893069): V-type proton ATPase subunit B 2 [K02147]
- 104906478: V-type proton ATPase subunit C [K02148]
- 104899599: V-type proton ATPase subunit D [K02149]
- LOC104892206 (104892206): V-type proton ATPase subunit E [K02150]
- LOC104898123 (104898123): V-type proton ATPase subunit E2 [K02150]
- 104894585: V-type proton ATPase subunit F [K02151]
- 104896400: V-type proton ATPase subunit G 1 [K02152]
- 104907078: V-type proton ATPase subunit G 1 [K02152]
- LOC104891768 (104891768): V-type proton ATPase subunit e2 [K02153]
- LOC104903028 (104903028): V-type proton ATPase subunit e2 [K02153]
- LOC104888955 (104888955): V-type proton ATPase subunit a3 [K02154]
- LOC104904298 (104904298): V-type proton ATPase subunit a3 [K02154]
- LOC104904902 (104904902): V-type proton ATPase subunit a1 [K02154]
- 104884742: V-type proton ATPase 16 kDa proteolipid subunit [K02155]
- BV-16/1 (104887744): V-type proton ATPase 16 kDa proteolipid subunit [K02155]
- LOC104887714 (104887714): V-type proton ATPase subunit c''2 [K03661]
- LOC104893707 (104893707): V-type proton ATPase subunit c''2-like [K03661]
- 104899929: clathrin heavy chain 1 [K04646]
- 104903190: clathrin heavy chain 1 [K04646]
- LOC104884476 (104884476): chloride channel protein CLC-d [K05016]
- LOC104887561 (104887561): chloride channel protein CLC-b [K05016]
- LOC104890514 (104890514): chloride channel protein CLC-c [K05016]
- LOC104893891 (104893891): chloride channel protein CLC-b [K05016]
- LOC104896964 (104896964): chloride channel protein CLC-c-like [K05016]
- LOC104901948 (104901948): putative chloride channel-like protein CLC-g [K05016]
- LOC104904834 (104904834): serine/threonine-protein kinase TOR [K07203; EC 2.7.11.1]
- 104898214: regulatory-associated protein of TOR 1 [K07204]
- 104884852: ras-related protein RABG3c [K07897; EC 3.6.5.2]
- 104896072: ras-related protein Rab7 [K07897; EC 3.6.5.2]
- 104896408: ras-related protein Rab7 [K07897; EC 3.6.5.2]
- 104902211: ras-related protein Rab7A [K07897; EC 3.6.5.2]
- 104904370: ras-related protein Rab7 [K07897; EC 3.6.5.2]
- LOC104887229 (104887229): ADP-ribosylation factor-like protein 8 [K07955]
- LOC125498273 (125498273): ADP-ribosylation factor-like protein 8 [K07955]
- LOC104889267 (104889267): protein LST8 homolog [K08266]
- LOC104890778 (104890778): vesicle-associated membrane protein 7 [K08515]
- LOC104895994 (104895994): vesicle-associated membrane protein 7 [K08515]
- LOC104899438 (104899438): vesicle-associated membrane protein 7 [K08515]
- LOC104899824 (104899824): vesicle-associated membrane protein 714 [K08515]
- LOC104901976 (104901976): vesicle-associated membrane protein 711 [K08515]
- LOC104909018 (104909018): vesicle-associated membrane protein 711 [K08515]
- 104890316: heparan-alpha-glucosaminide N-acetyltransferase [K10532; EC 2.3.1.78]
- 104899189: heparan-alpha-glucosaminide N-acetyltransferase [K10532; EC 2.3.1.78]
- 104903912: heparan-alpha-glucosaminide N-acetyltransferase [K10532; EC 2.3.1.78]
- LOC104908733 (104908733): telomere length regulation protein TEL2 homolog [K11137]
- LOC104903612 (104903612): AP-2 complex subunit alpha-1-like [K11824]
- 104892929: AP-2 complex subunit mu [K11826]
- 104895200: AP-2 complex subunit sigma [K11827]
- 104899813: beta-galactosidase 17 [K12309; EC 3.2.1.23]
- 104886953: beta-hexosaminidase 1 [K12373; EC 3.2.1.52]
- 104890160: beta-hexosaminidase 3 [K12373; EC 3.2.1.52]
- 104907144: beta-hexosaminidase 2 [K12373; EC 3.2.1.52]
- LOC104899320 (104899320): cystinosin [K12386]
- LOC104906356 (104906356): cystinosin [K12386]
- 104897418: AP-1 complex subunit gamma-1 [K12391]
- LOC104892269 (104892269): AP-1 complex subunit beta-1 [K12392]
- 104904104: AP-1 complex subunit sigma 1/2 [K12394]
- 104907204: AP-3 complex subunit delta [K12396]
- 104904184: AP-3 complex subunit beta [K12397]
- 104890678: AP-3 complex subunit mu [K12398]
- 104895027: AP-3 complex subunit sigma [K12399]
- LOC104892567 (104892567): AP-4 complex subunit epsilon-1 [K12400]
- LOC104891237 (104891237): AP-4 complex subunit mu-1 [K12402]
- LOC104902341 (104902341): AP-4 complex subunit sigma-1 [K12403]
- LOC104895735 (104895735): solute carrier family 36 (proton-coupled amino acid transporter) [K14209]
- LOC104890995 (104890995): purple acid phosphatase 3 [K14379; EC 3.1.3.2]
- 104891072: purple acid phosphatase 8 [K14379; EC 3.1.3.2]
- LOC104892101 (104892101): solute carrier family 15 (peptide/histidine transporter), member 3/4 [K14638]
- LOC104895286 (104895286): solute carrier family 15 (peptide/histidine transporter), member 3/4 [K14638]
- LOC104895287 (104895287): solute carrier family 15 (peptide/histidine transporter), member 3/4 [K14638]
- LOC104895289 (104895289): solute carrier family 15 (peptide/histidine transporter), member 3/4 [K14638]
- LOC104905384 (104905384): solute carrier family 15 (peptide/histidine transporter), member 3/4 [K14638]
- 104907274: biogenesis of lysosome-related organelles complex 1 subunit 2 [K16750]
- 104895365: vacuolar protein sorting-associated protein 26A [K18466]
- 104883942: vacuolar protein sorting-associated protein 29 [K18467]
- LOC104895155 (104895155): vacuolar protein sorting-associated protein 35A [K18468]
- LOC104905610 (104905610): vacuolar protein sorting-associated protein 35B [K18468]
- LOC104902615 (104902615): uncharacterized protein LOC104902615 [K19022]
- LOC104902394 (104902394): AP-5 complex subunit mu isoform X1 [K19023]
- LOC104907057 (104907057): uncharacterized protein LOC104907057 [K19025]
- LOC104895461 (104895461): uncharacterized protein LOC104895461 [K19026]
- LOC104887752 (104887752): uncharacterized protein LOC104887752 isoform X1 [K19027]
- 104892878: hypothetical protein [K19525]
- LOC104907285 (104907285): vacuolar protein sorting-associated protein 11 [K20179]
- LOC104896417 (104896417): vacuolar protein sorting-associated protein 16 [K20180]
- LOC104893644 (104893644): vacuolar protein sorting-associated protein 18 [K20181]
- LOC104898599 (104898599): vacuolar protein sorting-associated protein 33A [K20182]
- LOC104895023 (104895023): Vam6/Vps39-like protein vacuolar protein sorting-associated protein 39 [K20183]
- LOC104903402 (104903402): vacuolar protein sorting-associated protein 41 [K20184]
- 104900271: biogenesis of lysosome-related organelles complex 1 subunit 1 [K20185]
- 104887100: uncharacterized LOC104887100 [K20403]
- 104886494: oxysterol-binding protein-related protein 1C [K20456]
- LOC104897861 (104897861): KxDL motif-containing protein 1 [K20818]
- LOC104896897 (104896897): phosphoinositide phosphatase SAC1 [K22913; EC 3.1.3.-]
- LOC104899703 (104899703): phosphoinositide phosphatase SAC2 [K22913; EC 3.1.3.-]
- LOC104899705 (104899705): phosphoinositide phosphatase SAC2-like [K22913; EC 3.1.3.-]
- LOC104901688 (104901688): phosphoinositide phosphatase SAC3 [K22913; EC 3.1.3.-]
- 104908039: rabconnectin-3a [K24155]
- LOC104892234 (104892234): rabconnectin-3b [K24738]

This pathway is Lysosome - Beta vulgaris (sugar beet).
KEGG pathway bvg04142
Class: Cellular Processes > Transport and catabolism

Lysosomes are membrane-delimited organelles in animal cells serving as the cell's main digestive compartment to which all sorts of macromolecules are delivered for degradation. They contain more than 40 hydrolases in an acidic environment (pH of about 5). After synthesis in the ER, lysosomal enzymes are decorated with mannose-6-phosphate residues, which are recognized by mannose-6-phosphate receptors in the trans-Golgi network. They are packaged into clathrin-coated vesicles and are transported to late endosomes. Substances for digestion are acquired by the lysosomes via a series of processes including endocytosis, phagocytosis, and autophagy.
